FAD biosynthesis in Gallibacterium genomosp. 3

Class: Cofactor biosynthesis. Proteins placed by automatic annotation (unreviewed entries).

Sub-pathway: FAD from FMN
Step 1 of 1: FAD synthase (EC 2.7.7.2); riboflavin kinase (EC 2.7.1.26). Genes: QV01_03900 (A0A1A7Q837)
  FMN + ATP + H(+) = FAD + diphosphate [RHEA:17237]
  riboflavin + ATP = FMN + ADP + H(+) [RHEA:14357]
